Xylose Degradation I (SMP0332129, PW337829)

Organism: Tatumella ptyseos ATCC 33301
Category: Metabolite Pathway / Metabolic
Propagated by homology from SMP0002117

Summary:
Escherichia coli can utilize D-xylose as the sole source of carbon and energy for the cell. A low-affinity proton motive force or a high-affinity ATP-driven (ABC) transport system brings unphosphorylated D-xylose into the cell. Following entry, D-xylose is converted to D-xylulose by an isomerase and then converted to the pentose phosphate pathway intermediate, D-xylulose 5-phosphate via a kinase. D-xylulose 5-phosphate can then enter pathways of metabolism to meet the cells needs.

Compounds and other labels in the diagram:
Adenosine diphosphate; Adenosine triphosphate; D-Xylulose; Hydrogen Ion; Phosphate; Xylulose 5-phosphate; β-D-xylopyranose